UMP biosynthesis I

Organism: Zea mays Ki3
Source: MaizeGDB_E2P2_Ki3 E2P2 pathway table (computationally predicted pathway/genome database)

Identifier: PWY-5686
Synonyms: uridine-5'-phosphate biosynthesis I; de novo biosynthesis of uridine-5'-phosphate I; de novo biosynthesis of uridine-5'-monophosphate I
Pathway class: UMP Biosynthesis
Linked pathways: UMP -> UTP and CTP de novo biosynthesis; L-aspartate -> L-aspartate biosynthesis; L-glutamine -> L-glutamine biosynthesis I
Evidence in the reference record: experimental

Summary (from the reference record of this pathway):
General background: Besides purines (see superpathway of purine nucleotides de novo biosynthesis I) pyrimidines represent the other class of nucleotides found in all living organisms. Pyrimidines belong to the most important cellular components involved in growth, development and reproduction of plants as well as a large number of essential metabolic progressions such as interconversions from sugar to polysaccharides to glycoproteins and phospholipids [PMID 12369616] [PMID 14977572] [PMID 16024685] [PMID 16669783]. The de novo biosynthesis of pyrimidine nucleotide (this pathway) appears to be one of the most ancient biochemical pathways as it is evolutionary conserved in all species. Although the enzymatic steps in this pathway are conserved throughout all living beings some differences in the enzymes are perceptible between plants and other organisms. While in plants the first three steps are catalyzed by three different proteins such as in bacteria mammals proceed via one multifunctional protein, i.e. CAD (Carbamoylphosphate/synthase-Aspartate/transcarbamoylase-Dihydroorotase) [PMID 8619816]. But then, the last two steps of the pathway are carried out by a bi-functional enzyme in plants and mammals (UMP synthetase) [PMID 2876681] [PMID 9490773] whereas bacteria express two separate proteins for that purpose. Insofar, the plant pathway in terms of enzymes resembles a chimera between prokaryotes and other eukaryotic organisms. All the enzymatic steps but one takes place in the chloroplast [PMID 16664505]. The one exception is the reaction catalyzed by dihydroorotate dehydrogenase, forming orotate (OA) from dihydroorotate (DHO) that has been found to occur in the mitochondria. Therefore the de novo pyrimidine biosynthesis pathway is distributed between two different subcellular locations implying the involvement of transporters. These transporters have to organize the transport of DHO into and OR out of the mitochondria to provide the UMP synthase with the substrate for the final reaction that forms UMP. So far, none of those transporters have been identified yet but recent research concerning a large family of nucleoside transporters in Arabidopsis thaliana indicate that some of them may be functional complementary to transporters involved in yeast pyrimidine metabolism such as the yeast uracil permease [PMID 12810710]. About the pathway: The de novo pyrimidine nucleotide biosynthetic pathway comprises of six enzymatic steps converting carbamoyl phosphate (CP), aspartate and 5-phosphoribosyl-1-pyrophosphate (PRPP) to the first pyrimidin, i.e. uridine-5'-monophosphate (UMP). The first enzyme, carbamoylphosphate synthase (CPSase) forms carbamoyl-phosphate which is not only an intermediate of pyrimidine synthesis but also a precursor for arginine biosynthesis I (via L-ornithine). The CPAse in plants consists of two subunits which are encoded by different genes. The small subunit (CarA - At3g27740) of CPAse exhibits glutamine amidotransferase activity (EC 6.3.5.5) whereas the large subunit (CarB - At1g29900) catalyzes the CPAse reaction (see ammonium + CO2 + 2 ATP + H2O → carbamoyl-phosphate + 2 ADP + phosphate + 3 H+) and is discussed as having regulatory properties. However, the enzyme has not yet been isolated and functionally characterized in Arabidosis. The next step catalyzed by aspartate transcarbamoylase (ATCase) condensates CP with aspartate and forms carbamoylaspartate (CA) [PMID 8041358] which is cyclizised in the following reaction top form the pyrimidine ring in dihydroorotate. The cDNA of Arabidopsis thaliana encoding for the corresponding enzyme, i.e. dihydroorotase has been isolated but remains to be characterized. The dihydroorotic dehydrogenase, the enzyme oxidizing dihydroorotate to yield orotate has been identified in Arabidopsis by functional complementation of auxotrophic yeast mutants [PMID 1303803] and its purified form shown to be structurally and biochemically different from the corresponding animal enzyme [PMID 12372626]. The final two steps, the condensation of orotate with PRPP forming orotidine 5'-monophosphate (OMP) followed by the decarboylation or OMP to finally form UMP is carried out by the bi-functional UMP synthase. The gene encoding this enzyme merges orotate phosphoribosyltransferase activity (5'-domain) and orotidylate decarboxylase acitivity (3'-domain) which has been shown by functional complementation in yeast mutants deficient in either one of those activities [PMID 8041358]. This step is considered as the rate-limiting step of the overall de novo biosynthesis of pyrimidine nucleotides [PMID 9490773].

Reactions in order:
1. 2 ATP + L-glutamine + hydrogen carbonate + H2O => L-glutamate + carbamoyl phosphate + 2 ADP + phosphate + 2 H+ (EC 6.3.5.5; CARBPSYN-RXN)
   enzyme: carbamoyl-phosphate synthase (glutamine-hydrolyzing), encoded by Zm00029ab165770, Zm00029ab195290, Zm00029ab262750, Zm00029ab372370
2. L-aspartate + carbamoyl phosphate => H+ + N-carbamoyl-L-aspartate + phosphate (EC 2.1.3.2; ASPCARBTRANS-RXN)
   enzyme: aspartate carbamoyltransferase, encoded by Zm00029ab184150, Zm00029ab431080
3. H+ + N-carbamoyl-L-aspartate => (S)-dihydroorotate + H2O (EC 3.5.2.3; DIHYDROOROT-RXN)
   enzyme: dihydroorotase, encoded by Zm00029ab158440
4. an electron-transfer quinone + (S)-dihydroorotate [in] => an electron-transfer quinol + orotate [in] (EC 1.3.5.2; DIHYDROOROTATE-DEHYDROGENASE-RXN; location: inner membrane (sensu Gram-negative Bacteria))
   enzyme: dihydroorotate dehydrogenase (quinone), encoded by Zm00029ab452810
5. 5-phospho-α-D-ribose 1-diphosphate + orotate => orotidine 5'-phosphate + diphosphate (EC 2.4.2.10; OROPRIBTRANS-RXN)
   enzyme: orotate phosphoribosyltransferase, encoded by Zm00029ab000990, Zm00029ab146000, Zm00029ab146010, Zm00029ab378590
6. orotidine 5'-phosphate + H+ => UMP + CO2 (EC 4.1.1.23; OROTPDECARB-RXN)
   enzyme: orotidine-5'-phosphate decarboxylase, encoded by Zm00029ab000990, Zm00029ab146000, Zm00029ab146010, Zm00029ab301720, Zm00029ab378590

Genes (13): Zm00029ab165770, Zm00029ab195290, Zm00029ab262750, Zm00029ab372370, Zm00029ab184150, Zm00029ab431080, Zm00029ab158440, Zm00029ab452810, Zm00029ab000990, Zm00029ab146000, Zm00029ab146010, Zm00029ab378590, Zm00029ab301720
